A KEGG organism pathway
Organism: Hartmannibacter diazotrophicus (Prokaryotes > Bacteria > Alphaproteobacteria > Hartmannibacter)
The steps and any description are KEGG's general ones. This genome's genes are matched to them by orthology.

Reactions:
- Benzoyl phosphate => Benzoate. Benzoyl phosphate + H2O <=> Benzoate + Orthophosphate (R01421, EC 3.6.1.7). Catalysed by acylphosphatase: acyP (HDIA_2498).
- Benzonitrile => Benzoate. Benzonitrile + 2 H2O <=> Benzoate + Ammonia (R05591, EC 3.5.5.1). Catalysed by nitrilase: nitA (HDIA_3574).
- Benzonitrile => Benzamide. Benzonitrile + H2O <=> Benzamide (R05596, EC 4.2.1.84). Catalysed by nitrile hydratase subunit alpha: nhhA (HDIA_2652), HDIA_3230; nitrile hydratase subunit beta: nthB (HDIA_2651), HDIA_3229.
- Benzamide => Benzoate. Benzamide + H2O <=> Benzoate + Ammonia (R05590, EC 3.5.1.4). Catalysed by amidase: nylA_1 (HDIA_0237), gatA_5 (HDIA_3085), gatA_6 (HDIA_3260), gatA_7 (HDIA_3589), nylA_2 (HDIA_3694).

Other genes on the map:
- amdA_1 (HDIA_2107): Acetamidase

Name of this pathway: Aminobenzoate degradation - Hartmannibacter diazotrophicus
KEGG pathway hdi00627
Class: Metabolism > Xenobiotics biodegradation and metabolism
